A KEGG organism pathway
Organism: Paraburkholderia edwinii (Prokaryotes > Bacteria > Betaproteobacteria > Paraburkholderia)
Projected from a reference pathway through KEGG orthologs, so not all of it need apply to this organism.

Reaction sequence 1:
1) Acetyl-CoA + Oxaloacetate <=> Citrate. Citrate + CoA <=> Acetyl-CoA + H2O + Oxaloacetate (R00351, EC 2.3.3.1). Catalysed by citrate synthase: KZJ38_19720, KZJ38_27990, gltA (KZJ38_34280), gltA (KZJ38_36225).
2) Citrate <=> cis-Aconitate. Citrate <=> cis-Aconitate + H2O (R01325, EC 4.2.1.3). Catalysed by aconitate hydratase: acnA (KZJ38_36285).
3) cis-Aconitate <=> Isocitrate. Isocitrate <=> cis-Aconitate + H2O (R01900, EC 4.2.1.3). Catalysed by aconitate hydratase: acnA.
4) Isocitrate => Glyoxylate. Isocitrate <=> Succinate + Glyoxylate (R00479, EC 4.1.3.1). Catalysed by isocitrate/methylisocitrate lyase: aceA (KZJ38_13620).
5) Acetyl-CoA + Glyoxylate <=> (S)-Malate. (S)-Malate + CoA <=> Acetyl-CoA + H2O + Glyoxylate (R00472, EC 2.3.3.9). Catalysed by malate synthase: aceB (KZJ38_13635), KZJ38_17270.
6) (S)-Malate <=> Oxaloacetate. (S)-Malate + NAD+ <=> Oxaloacetate + NADH + H+ (R00342, EC 1.1.1.37). Catalysed by malate dehydrogenase: KZJ38_36260.

Reaction sequence 2 (genes listed for only part of it):
1) D-Ribulose 1,5-bisphosphate => 2-Phosphoglycolate + 3-Phospho-D-glycerate. D-Ribulose 1,5-bisphosphate + Oxygen <=> 3-Phospho-D-glycerate + 2-Phosphoglycolate (R03140, EC 4.1.1.39). Catalysed by ribulose-bisphosphate carboxylase large chain: KZJ38_25000; ribulose-bisphosphate carboxylase small chain: KZJ38_25005.
2) 2-Phosphoglycolate => Glycolate. 2-Phosphoglycolate + H2O <=> Glycolate + Orthophosphate (R01334, EC 3.1.3.18). Catalysed by phosphoglycolate phosphatase: KZJ38_03725, KZJ38_06845, KZJ38_31455.
3) Glycolate + Oxygen <=> Glyoxylate + Hydrogen peroxide (R00475, EC 1.1.3.15). Catalysed by glycolate dehydrogenase FAD-linked subunit: KZJ38_04700, glcD (KZJ38_29095); glycolate dehydrogenase FAD-binding subunit: glcE (KZJ38_04695), glcE (KZJ38_29100); glycolate dehydrogenase iron-sulfur subunit: glcF (KZJ38_04690), glcF (KZJ38_29105).
4) Hydrogen peroxide => Oxygen. 2 Hydrogen peroxide <=> Oxygen + 2 H2O (R00009, EC 1.11.1.6). Catalysed by catalase: KZJ38_04660, KZJ38_17565, KZJ38_18700, KZJ38_22435, KZJ38_26395, katE (KZJ38_29525), KZJ38_29715.
5) From the product of step 3: Glyoxylate + L-Glutamate => 2-Oxoglutarate + Glycine. Glycine + 2-Oxoglutarate <=> Glyoxylate + L-Glutamate (R00372, EC 2.6.1.44). Catalysed by alanine-glyoxylate transaminase / serine-glyoxylate transaminase / serine-pyruvate transaminase: KZJ38_24495, KZJ38_26080.
- Alternative to step 5: Glyoxylate => Glycine. L-Alanine + Glyoxylate <=> Pyruvate + Glycine (R00369, EC 2.6.1.44). Catalysed by alanine-glyoxylate transaminase / serine-glyoxylate transaminase / serine-pyruvate transaminase: KZJ38_24495, KZJ38_26080.
6) Glycine => L-Serine. 5,10-Methylenetetrahydrofolate + Glycine + H2O <=> Tetrahydrofolate + L-Serine (R00945, EC 2.1.2.1). Catalysed by glycine hydroxymethyltransferase: KZJ38_05120.
7) L-Serine + Glyoxylate <=> Hydroxypyruvate + Glycine (R00588, EC 2.6.1.45). Catalysed by alanine-glyoxylate transaminase / serine-glyoxylate transaminase / serine-pyruvate transaminase: KZJ38_24495, KZJ38_26080.
8) Hydroxypyruvate => D-Glycerate. D-Glycerate + NAD+ <=> Hydroxypyruvate + NADH + H+ (R01388, EC 1.1.1.81). Catalysed by glyoxylate/hydroxypyruvate/2-ketogluconate reductase: KZJ38_06800, KZJ38_10965, KZJ38_13070; glyoxylate/hydroxypyruvate reductase: KZJ38_00105. Alternatively: D-Glycerate + NADP+ <=> Hydroxypyruvate + NADPH + H+ (R01392, EC 1.1.1.79, 1.1.1.81). Catalysed by glyoxylate/hydroxypyruvate/2-ketogluconate reductase: KZJ38_06800, KZJ38_10965, KZJ38_13070; glyoxylate/hydroxypyruvate reductase: KZJ38_00105.
9) D-Glycerate => 3-Phospho-D-glycerate. Reaction R01514. No gene is listed for this step.
10) From the product of step 7: Glycine => Ammonia. Glycine + Tetrahydrofolate + NAD+ <=> 5,10-Methylenetetrahydrofolate + Ammonia + CO2 + NADH + H+ (R01221, EC 1.4.1.27). Catalysed by glycine cleavage system P protein (glycine dehydrogenase): gcvP (KZJ38_01865); dihydrolipoyl dehydrogenase: lpdA (KZJ38_09410), lpdA (KZJ38_14250), KZJ38_33225; glycine cleavage system T protein (aminomethyltransferase): gcvT (KZJ38_01855); glycine cleavage system H protein: gcvH (KZJ38_01860).

Further reactions:
- Acetyl-CoA => Acetoacetyl-CoA. 2 Acetyl-CoA <=> CoA + Acetoacetyl-CoA (R00238, EC 2.3.1.9). Catalysed by acetyl-CoA C-acetyltransferase: KZJ38_00030, KZJ38_10205, KZJ38_10240, KZJ38_26465.
- Acetoacetyl-CoA => (R)-3-Hydroxybutanoyl-CoA. (R)-3-Hydroxybutanoyl-CoA + NADP+ <=> Acetoacetyl-CoA + NADPH + H+ (R01977, EC 1.1.1.36). Catalysed by acetoacetyl-CoA reductase: KZJ38_10210.
- (R)-3-Hydroxybutanoyl-CoA => Crotonoyl-CoA. (R)-3-Hydroxybutanoyl-CoA <=> Crotonoyl-CoA + H2O (R03027, EC 4.2.1.55). Catalysed by 3-hydroxybutyryl-CoA dehydratase: KZJ38_27760, KZJ38_28450.
- Crotonoyl-CoA => (2S)-Ethylmalonyl-CoA. (2S)-Ethylmalonyl-CoA + NADP+ <=> Crotonoyl-CoA + CO2 + NADPH + H+ (R09291, EC 1.3.1.85). Catalysed by crotonyl-CoA carboxylase/reductase: ccrA (KZJ38_27745).
- (R)-Methylmalonyl-CoA <=> Succinyl-CoA (R00833, EC 5.4.99.2). Catalysed by methylmalonyl-CoA mutase: scpA (KZJ38_18585).
- Glyoxylate => 2-Hydroxy-3-oxopropanoate. 2 Glyoxylate <=> 2-Hydroxy-3-oxopropanoate + CO2 (R00013, EC 4.1.1.47). Catalysed by tartronate-semialdehyde synthase: gcl (KZJ38_09870).
- Oxalate => Formate. Oxalate <=> Formate + CO2 (R00522, EC 4.1.1.2). Catalysed by oxalate decarboxylase: KZJ38_11220, KZJ38_17680.
- Formate <=> CO2. Formate + NAD+ <=> H+ + CO2 + NADH (R00519, EC 1.17.1.9). Catalysed by formate dehydrogenase major subunit: fdhF (KZJ38_06365), fdnG (KZJ38_26520); formate dehydrogenase iron-sulfur subunit: KZJ38_06370, fdxH (KZJ38_26525); formate dehydrogenase subunit delta: KZJ38_06360; formate dehydrogenase subunit gamma: KZJ38_06375, KZJ38_26530.
- Oxalyl-CoA => Formyl-CoA. Oxalyl-CoA <=> Formyl-CoA + CO2 (R01908, EC 4.1.1.8). Catalysed by oxalyl-CoA decarboxylase: oxc (KZJ38_20035).
- Glycolaldehyde <=> Glycolate. Glycolaldehyde + NAD+ + H2O <=> Glycolate + NADH + H+ (R01333, EC 1.2.1.21). Catalysed by lactaldehyde dehydrogenase / glycolaldehyde dehydrogenase: aldA (KZJ38_17280).
- Glycolate <=> Glyoxylate. Glycolate + NADP+ <=> Glyoxylate + NADPH + H+ (R00465, EC 1.1.1.79). Catalysed by glyoxylate/hydroxypyruvate/2-ketogluconate reductase: KZJ38_06800, KZJ38_10965, KZJ38_13070; glyoxylate/hydroxypyruvate reductase: KZJ38_00105.
- Glycolate => Glyoxylate. Glycolate + Acceptor <=> Glyoxylate + Reduced acceptor (R00476, EC 1.1.99.14). Catalysed by glycolate dehydrogenase FAD-linked subunit: KZJ38_04700, glcD; glycolate dehydrogenase FAD-binding subunit: glcE; glycolate dehydrogenase iron-sulfur subunit: glcF.
- L-Glutamate => L-Glutamine. ATP + L-Glutamate + Ammonia <=> ADP + Orthophosphate + L-Glutamine (R00253, EC 6.3.1.2). Catalysed by glutamine synthetase: glnA (KZJ38_14350), KZJ38_34815.
- Hydroxypyruvate <=> 2-Hydroxy-3-oxopropanoate (R01394, EC 5.3.1.22). Catalysed by hydroxypyruvate isomerase: hyi (KZJ38_09865).
- D-Glycerate <=> 2-Hydroxy-3-oxopropanoate. D-Glycerate + NAD+ <=> 2-Hydroxy-3-oxopropanoate + NADH + H+ (R01745, EC 1.1.1.60). Catalysed by 2-hydroxy-3-oxopropionate reductase: KZJ38_09860, KZJ38_11920, KZJ38_12560.
- D-Glycerate <=> 2-Hydroxy-3-oxopropanoate. D-Glycerate + NADP+ <=> 2-Hydroxy-3-oxopropanoate + NADPH + H+ (R01747, EC 1.1.1.60). Catalysed by 2-hydroxy-3-oxopropionate reductase: KZJ38_09860, KZJ38_11920, KZJ38_12560.
- D-Glycerate => 2-Phospho-D-glycerate. D-Glycerate + ATP <=> 2-Phospho-D-glycerate + ADP (R08572, EC 2.7.1.165). Catalysed by glycerate 2-kinase: KZJ38_10415.
- Acetate => Acetyl-CoA. ATP + Acetate + CoA <=> AMP + Diphosphate + Acetyl-CoA (R00235, EC 6.2.1.1). Catalysed by acetyl-CoA synthetase: KZJ38_02495, acs (KZJ38_08705), KZJ38_34430.
- (R,R)-Tartaric acid <=> Oxaloacetate. (R,R)-Tartaric acid <=> Oxaloacetate + H2O (R00339, EC 4.2.1.32). Catalysed by L(+)-tartrate dehydratase alpha subunit: KZJ38_22690; L(+)-tartrate dehydratase beta subunit: KZJ38_22685.
- 4-Hydroxy-2-oxoglutarate <=> Pyruvate + Glyoxylate (R00470, EC 4.1.3.42). Catalysed by 2-dehydro-3-deoxyphosphogluconate aldolase / (4S)-4-hydroxy-2-oxoglutarate aldolase: eda (KZJ38_04355).
- N-Formylderivatives => Formate. Formamide + H2O <=> Formate + Ammonia (R00524, EC 3.5.1.49). Catalysed by formamidase: KZJ38_27230, KZJ38_27930, KZJ38_28245.
- N-Formylderivatives => Formate. N-Formyl-L-glutamate + H2O <=> Formate + L-Glutamate (R00525, EC 3.5.1.68). Catalysed by N-formylglutamate deformylase: hutG (KZJ38_18065).
- N-Formylderivatives => Formate. 10-Formyltetrahydrofolate + H2O <=> Formate + Tetrahydrofolate (R00944, EC 3.5.1.10). Catalysed by formyltetrahydrofolate deformylase: purU (KZJ38_21030).
- N-Formylderivatives => Formate. L-Formylkynurenine + H2O <=> Formate + L-Kynurenine (R01959, EC 3.5.1.9). Catalysed by arylformamidase: kynB (KZJ38_19940).
- meso-Tartaric acid <=> 2-Hydroxy-3-oxosuccinate. meso-Tartaric acid + NAD+ <=> 2-Hydroxy-3-oxosuccinate + NADH + H+ (R02545, EC 1.1.1.93). Catalysed by tartrate dehydrogenase/decarboxylase / D-malate dehydrogenase: KZJ38_20510.
- (R,R)-Tartaric acid <=> 2-Hydroxy-3-oxosuccinate. (R,R)-Tartaric acid + NAD+ <=> 2-Hydroxy-3-oxosuccinate + NADH + H+ (R06180, EC 1.1.1.93). Catalysed by tartrate dehydrogenase/decarboxylase / D-malate dehydrogenase: KZJ38_20510.

This pathway is Glyoxylate and dicarboxylate metabolism - Paraburkholderia edwinii.
KEGG pathway pew00630
Class: Metabolism > Carbohydrate metabolism

Modules complete in this genome:
- Glyoxylate cycle (M00012)
- Glycine cleavage system (M00621)
